A KEGG organism pathway
Organism: Notechis scutatus (mainland tiger snake) (Eukaryotes > Animals > Reptiles > Squamata)
The steps and any description are KEGG's general ones. This genome's genes are matched to them by orthology.

Interactions and regulation (reference wiring, genes placed by orthology)
- Key: -> activation, -| inhibition, => induced expression, =| repressed expression, --- binding, -+- dissociation, ..> indirect effect, -/- lost interaction, ... state change.
- the complex of WASF1 + ABI2 + BRK1 + NCKAP1/NCKAP1L + CYFIP1/CYFIP2 -> ARPC5 group (ARPC5, ARPC5L, ARPC4, ARPC3, ARPC1B, ARPC1A, ACTR3, ACTR3B, ACTR2, ARPC2, 113429015 [ACTR2])
- ARPC5 group -> ACTG1/113429080 [ACTB_G1]/113431096 [ACTB_G1]
- WNT16 group (WNT16, WNT4, WNT1, WNT2B, WNT3, WNT3A, WNT5B, WNT5A, WNT6, WNT7A, WNT7B, WNT10A, WNT10B, WNT9B, WNT9A) -> the complex of LRP5/LRP6 + FZD9 group (FZD9, FZD10, FZD2, FZD8, FZD5, FZD3, FZD7, FZD1, FZD4, FZD6)
- the complex of LRP5/LRP6 + FZD9 group -> DVL3/DVL2
- DVL3/DVL2 -| the complex of GSK3B + AXIN1/AXIN2 + APC/APC2
- CDH2 group (CDH2, CDH4, CDH5, CDH7, CDH10, CDH11, CDH13, CDH15, CDH17, CDH18, CDH20, CDH26, CDH23, CDH22, CDH1, 113423419 [CDH3], 113415857 [CDH12], 113414865 [CDH19]) -+- CTNND1/CTNND2; CTNNB1/113428029 [CTNNB1]
- CTNND1/CTNND2 -> VAV3/VAV1/VAV2
- CTNND1/CTNND2 -| RHOA/113422967 [RHOA]
- VAV3/VAV1/VAV2 -> CDC42; RAC1 group (RAC1, RAC2, RAC3, 113432389 [RAC1])
- RHOA/113422967 [RHOA] -> ROCK1/ROCK2
- ROCK1/ROCK2 -> CHUK/IKBKB/IKBKG (indirect effect)
- CHUK/IKBKB/IKBKG phosphorylates NFKBIA
- NFKBIA -+- NFKB1
- CTNNB1/113428029 [CTNNB1] -> CTNNB1/113428029 [CTNNB1] (indirect effect)
- CTNNB1/113428029 [CTNNB1] -+- CTNNA1/CTNNA3/CTNNA2
- CTNNB1/113428029 [CTNNB1] -> the complex of LEF1 group (LEF1, TCF7, TCF7L2, TCF7L1) + CREBBP/EP300
- CTNNA1/CTNNA3/CTNNA2 -| CHUK/IKBKB/IKBKG
- GSK3B -| CTNNB1/113428029 [CTNNB1] (phosphorylation)
- the complex of 113415205 [PCDHA]/113426383 [PCDHA] + 113426379 [PCDHB] + 113429966 [PCDHGB] -| PTK2B; PTK2
- PTK2B -| RAC1 group
- PTK2B -| GSK3B (phosphorylation)
- RAC1 group -> WASF1
- 113429966 [PCDHGB] -| CTNNB1/113428029 [CTNNB1]
- AXIN1/AXIN2 -> the complex of GSK3B + APC/APC2 + CSNK1A1
- PPP1R1B -| PPP1CA/PPP1CB/PPP1CC
- CDH2 group --- CTNNB1/113428029 [CTNNB1]; JUP; CTNND1/CTNND2
- CDH2 group -> EGFR/ERBB2; FGFR1; MET; FLT4/KDR; IGF1R; PDGFRA/PDGFRB
- CTNND1/CTNND2 -> ARHGAP35
- ARHGAP35 -| RHOA/113422967 [RHOA]
- JUP --- CTNNA1/CTNNA3/CTNNA2
- CTNNA1/CTNNA3/CTNNA2 --- LIMD1/WTIP; ACTG1/113429080 [ACTB_G1]/113431096 [ACTB_G1]; AFDN group (AFDN, LIMA1, TJP1, VCL, ACTN1, ACTN4)
- CTNNA1/CTNNA3/CTNNA2 -> the complex of WWC1 + NF2/113414538 [NF2]
- LIMD1/WTIP -> the complex of TEAD1 group (TEAD1, TEAD2, TEAD3, 113418790 [TEAD]) + YAP1/WWTR1 (indirect effect)
- LIMD1/WTIP -| the complex of LATS1/LATS2 + MOB1B
- the complex of LATS1/LATS2 + MOB1B -| the complex of TEAD1 group + YAP1/WWTR1 (phosphorylation)
- AFDN group --- ACTG1/113429080 [ACTB_G1]/113431096 [ACTB_G1]
- CTNNB1/113428029 [CTNNB1] --- CTNNA1/CTNNA3/CTNNA2
- WWC1 -> the complex of LATS1/LATS2 + MOB1B
- NF2/113414538 [NF2] -> the complex of SAV1 + STK3
- the complex of SAV1 + STK3 -> LATS1/LATS2 (phosphorylation)
- PCDH20 group (PCDH20, PCDH9, PCDH11X, PCDH7, PCDH1) -| PPP1CA/PPP1CB/PPP1CC; CTNNB1/113428029 [CTNNB1]
- PCDH10 group (PCDH10, PCDH18, PCDH19, PCDH17, PCDH8, 113415203 [PCDH12_17_18]) -> the complex of GSK3B + APC/APC2 + CSNK1A1 (indirect effect)
- PCDH10 group -> TAOK2/TAOK3/113425294 [TAO]
- PCDH10 group --- CDH2/CDH11
- TAOK2/TAOK3/113425294 [TAO] -> MAP2K3 (phosphorylation)
- MAP2K3 -> MAPK12 group (MAPK12, MAPK11, MAPK13, MAPK14, 113418976 [P38], 113418977 [P38]) (phosphorylation)
- MAPK12 group -> the complex of CDH2 + PCDH10 group + TAOK2/TAOK3/113425294 [TAO]
- EGFR/ERBB2 -> RRAS2 group (RRAS2, RRAS, MRAS, HRAS, KRAS, NRAS, 113418546 [KRAS]) (indirect effect)
- RRAS2 group -> RAF1
- RAF1 -> MAP2K1/MAP2K2 (phosphorylation)
- MAP2K1/MAP2K2 -> MAPK1/113421765 [ERK] (phosphorylation)
- PCDH10 group --- CDH2; the complex of WASF1 + ABI2 + BRK1 + NCKAP1/NCKAP1L + CYFIP1/CYFIP2
- the complex of WASF1 + ABI2 + BRK1 + NCKAP1/NCKAP1L + CYFIP1/CYFIP2 -> ARPC5 group
- ACTG1/113429080 [ACTB_G1]/113431096 [ACTB_G1] -> CDH2; GABRR3 group (GABRR3, GABRR1, GABRA5, GABRA1, GABRA3, GABRB3, GABRB2, GABRD, GABRG3, GABRG2, GABRP, 113411484 [GABRR], 113417447 [GABRA], 113417460 [GABRA], 113421224 [GABRA], 113417445 [GABRB], 113421225 [GABRB], 113421306 [GABRG], 113423051 [GABRQ]) (indirect effect)
- PCDH10 group --- GABRR3 group
- ERBIN -| SHOC2
- SHOC2 -> RRAS2 group
- PKP1 -| the complex of YWHAB group (YWHAB, YWHAQ, YWHAZ, YWHAE, YWHAG) + YAP1/WWTR1
- PKP2 -> YAP1/WWTR1 (indirect effect)
- PCDH15 --- CDH23
- CDH23 --- USH1C/USH1G
- USH1C/USH1G --- MYO1B group (MYO1B, MYO1F, MYO1E, MYO1D, MYO1H, MYO1C, MYO1A, 113423574 [MYO1], 113429679 [MYO1])
- CDH23 --- PCDH15
- PCDH15 --- the complex of LHFPL6 group (LHFPL6, LHFPL2, LHFPL3, LHFPL5, LHFPL4, 113417824 [LHFPL], 113419023 [LHFPL]) + TMC6 group (TMC6, TMC1, TMC3, TMC2, TMC4, TMC5, TMC7) + CIB2
- WNT16 group -> the complex of LRP5/LRP6 + FZD9 group
- the complex of LRP5/LRP6 + FZD9 group -> CTNNB1/113428029 [CTNNB1] (indirect effect)
- CTNNB1/113428029 [CTNNB1] -> the complex of LEF1 group + CREBBP/EP300
- the complex of DSG2 + 113413765 [DSC2]/113413825 [DSC2] --- the complex of PKP3/PKP1/PKP2 + DSP + JUP
- the complex of DSG2 + 113413765 [DSC2]/113413825 [DSC2] -> GJA1; SCN3B group (SCN3B, SCN1B, SCN2B, SCN4B, 113419491 [SCN5A], 113419492 [SCN5A], 113419511 [SCN5A]) (indirect effect)
- the complex of PKP3/PKP1/PKP2 + DSP + JUP --- KRT18 group (KRT18, KRT23, KRT8, DES, VIM, 113410788 [KRT1], 113413374 [KRT1], 113413375 [KRT1], 113413520 [KRT1], 113413530 [KRT1], 113413536 [KRT1], 113424379 [KRT1], 113424380 [KRT1], 113424381 [KRT1], 113424382 [KRT1], 113424386 [KRT1], 113424387 [KRT1], 113410790 [KRT2], 113420212 [KRT2], 113422721 [KRT2], 113422722 [KRT2], 113422723 [KRT2], 113422739 [KRT2], 113422742 [KRT2], 113422743 [KRT2], 113422744 [KRT2], 113422750 [KRT2])
- JUP -| CTNNB1/113428029 [CTNNB1]
- DCHS2/DCHS1 --- FAT4/PCDHGC5
- FAT4/PCDHGC5 --- AMOTL1/AMOTL2; the complex of MPDZ + PALS1; ATN1/RERE
- CELSR3 group (CELSR3, CELSR2, CELSR1, 113419007 [CELSR2]) --- the complex of CELSR3 group + VANGL2
- FAT1/FAT3/FAT2 --- ATN1/RERE; ABI2 group (ABI2, NCKAP1, NCKAP1L, CYFIP1, CYFIP2, BRK1, WASF1); EVL/ENAH/VASP
- VANGL2 -> PRICKLE1/APEX2/PRICKLE2
- WNT5B/WNT5A -> the complex of CELSR3 group + FZD9 group
- the complex of CELSR3 group + FZD9 group -> the complex of DVL3/DVL2 + ANKRD6
- the complex of DVL3/DVL2 + ANKRD6 -> DAAM1/DAAM2
- the complex of DVL3/DVL2 + ANKRD6 -> RAC1 group (indirect effect)
- DAAM1/DAAM2 -+- RHOA/113422967 [RHOA]
- RHOA/113422967 [RHOA] -> MAPK10/MAPK9/MAPK8 (indirect effect)
- RAC1 group -> MAPK10/MAPK9/MAPK8 (indirect effect)

Genes
- WNT2B (113416964): wingless-type MMTV integration site family, member 2 [K00182]
- WNT3 (113422082): wingless-type MMTV integration site family, member 3 [K00312]
- WNT3A (113422177): wingless-type MMTV integration site family, member 3 [K00312]
- WNT4 (113427580): wingless-type MMTV integration site family, member 4 [K00408]
- WNT5B (113409700): wingless-type MMTV integration site family, member 5 [K00444]
- WNT5A (113418531): wingless-type MMTV integration site family, member 5 [K00444]
- WNT6 (113410669): wingless-type MMTV integration site family, member 6 [K00445]
- WNT7A (113418033): wingless-type MMTV integration site family, member 7 [K00572]
- WNT7B (113419711): wingless-type MMTV integration site family, member 7 [K00572]
- WNT9B (113422075): wingless-type MMTV integration site family, member 9 [K01064]
- WNT9A (113422194): wingless-type MMTV integration site family, member 9 [K01064]
- WNT10A (113410819): wingless-type MMTV integration site family, member 10 [K01357]
- WNT10B (113418485): wingless-type MMTV integration site family, member 10 [K01357]
- WNT16 (113413054): wingless-type MMTV integration site family, member 16 [K01558]
- APC (113415689): adenomatous polyposis coli protein isoform X1 [K02085]
- APC2 (113425599): adenomatous polyposis coli protein 2 [K02085]
- CTNNB1 (113419194): catenin beta 1 [K02105]
- 113428029: catenin beta 1 [K02105]
- AXIN1 (113422418): axin 1 [K02157]
- FZD2 (113422591): frizzled 2 [K02235]
- FZD3 (113414544): frizzled 3 [K02329]
- DVL3 (113426094): segment polarity protein dishevelled [K02353]
- DVL2 (113427533): segment polarity protein dishevelled [K02353]
- FZD4 (113420546): frizzled 4 [K02354]
- FZD8 (113415020): frizzled 5/8 [K02375]
- FZD5 (113415674): frizzled 5/8 [K02375]
- FZD6 (113427546): frizzled 6 [K02376]
- FZD7 (113421069): frizzled 1/7 [K02432]
- FZD1 (113424629): frizzled 1/7 [K02432]
- NFKB1 (113415345): nuclear factor NF-kappa-B p105 subunit [K02580]
- TCF7 (113425241): transcription factor 7 [K02620]
- HRAS (113412507): GTPase HRas [K02833]
- FZD9 (113414529): frizzled 9/10 [K02842]
- FZD10 (113430207): frizzled 9/10 [K02842]
- LRP5 (113412500): low density lipoprotein receptor-related protein 5/6 [K03068]
- LRP6 (113419722): low density lipoprotein receptor-related protein 5/6 [K03068]
- GSK3B (113417236): glycogen synthase kinase-3 beta [K03083; EC 2.7.11.26]
- WNT1 (113418484): wingless-type MMTV integration site family, member 1 [K03209]
- EGFR (113422095): epidermal growth factor receptor isoform X1 [K04361; EC 2.7.10.1]
- FGFR1 (113420990): fibroblast growth factor receptor 1 isoform X1 [K04362; EC 2.7.10.1]
- PDGFRA (113422760): platelet-derived growth factor receptor alpha [K04363; EC 2.7.10.1]
- RAF1 (113418209): RAF proto-oncogene serine/threonine-protein kinase isoform X1 [K04366; EC 2.7.11.1]
- MAP2K1 (113415615): dual specificity mitogen-activated protein kinase kinase 1 [K04368; EC 2.7.12.2]
- MAP2K2 (113425513): dual specificity mitogen-activated protein kinase kinase 2 [K04369; EC 2.7.12.2]
- 113421765: mitogen-activated protein kinase 1-like [K04371; EC 2.7.11.24]
- MAPK1 (113424609): mitogen-activated protein kinase 1 [K04371; EC 2.7.11.24]
- AXIN2 (113419426): axin-2 [K04385]
- RAC1 (113425273): ras-related C3 botulinum toxin substrate 1 [K04392]
- 113432389: Ras-related C3 botulinum toxin substrate 1 [K04392]
- CDC42 (113427574): cell division control protein 42 homolog [K04393]
- STK3 (113427918): serine/threonine-protein kinase 3 [K04412]
- TAOK2 (113421694): serine/threonine-protein kinase TAO2 isoform X1 [K04429; EC 2.7.11.1]
- TAOK3 (113423292): serine/threonine-protein kinase TAO3 isoform X1 [K04429; EC 2.7.11.1]
- 113425294: serine/threonine-protein kinase TAO2-like isoform X1 [K04429; EC 2.7.11.1]
- MAP2K3 (113423604): dual specificity mitogen-activated protein kinase kinase 3 isoform X1 [K04432; EC 2.7.12.2]
- MAPK10 (113422608): mitogen-activated protein kinase 10 isoform X1 [K04440; EC 2.7.11.24]
- MAPK9 (113424757): mitogen-activated protein kinase 9 isoform X1 [K04440; EC 2.7.11.24]
- MAPK8 (113426188): mitogen-activated protein kinase 8 isoform X1 [K04440; EC 2.7.11.24]
- MAPK12 (113413033): mitogen-activated protein kinase 12 isoform X1 [K04441; EC 2.7.11.24]
- MAPK11 (113413034): mitogen-activated protein kinase 11 [K04441; EC 2.7.11.24]
- MAPK13 (113418781): mitogen-activated protein kinase 13-like [K04441; EC 2.7.11.24]
- MAPK14 (113418784): mitogen-activated protein kinase 14 isoform X1 [K04441; EC 2.7.11.24]
- 113418976: mitogen-activated protein kinase 14 isoform X1 [K04441; EC 2.7.11.24]
- 113418977: mitogen-activated protein kinase 13-like [K04441; EC 2.7.11.24]
- CHUK (113425188): inhibitor of nuclear factor kappa-B kinase subunit alpha [K04467; EC 2.7.11.10]
- TCF7L1 (113414485): transcription factor 7-like 1 [K04490]
- TCF7L2 (113413891): transcription factor 7-like 2 isoform X1 [K04491]
- LEF1 (113412826): lymphoid enhancer-binding factor 1 isoform X1 [K04492]
- CREBBP (113422398): CREB-binding protein isoform X1 [K04498; EC 2.3.1.48]
- EP300 (113432691): histone acetyltransferase p300 isoform X1 [K04498; EC 2.3.1.48]
- PSEN1 (113414278): presenilin-1 isoform X1 [K04505; EC 3.4.23.-]
- VANGL2 (113427307): vang-like [K04510]
- PRICKLE1 (113413007): prickle [K04511]
- APEX2 (113417753): prickle [K04511]
- PRICKLE2 (113419855): prickle [K04511]
- DAAM1 (113413707): disheveled-associated activator of morphogenesis 1 [K04512]
- DAAM2 (113421162): disheveled-associated activator of morphogenesis 2 isoform X1 [K04512]
- RHOA (113415769): transforming protein RhoA [K04513]
- 113422967: transforming protein RhoA-like [K04513]
- ROCK1 (113413762): rho-associated protein kinase 1 [K04514; EC 2.7.11.39]
- PSEN2 (113421528): presenilin-2 isoform X1 [K04522; EC 3.4.23.-]
- CELSR1 (113418653): cadherin EGF LAG seven-pass G-type receptor 1 isoform X1 [K04600]
- CELSR2 (113418848): cadherin EGF LAG seven-pass G-type receptor 2-like [K04601]
- 113419007: cadherin EGF LAG seven-pass G-type receptor 2-like [K04601]
- CELSR3 (113417860): cadherin EGF LAG seven-pass G-type receptor 3 [K04602]
- NFKBIA (113410076): NF-kappa-B inhibitor alpha [K04734]
- 113419491: sodium channel protein type 5 subunit alpha-like [K04838]
- 113419492: LOW QUALITY PROTEIN: sodium channel protein type 5 subunit alpha-like [K04838]
- 113419511: sodium channel protein type 5 subunit alpha-like [K04838]
- SCN1B (113423744): sodium channel subunit beta-1 [K04845]
- SCN2B (113420885): sodium channel subunit beta-2 [K04846]
- SCN3B (113419322): sodium channel subunit beta-3 [K04847]
- SCN4B (113420915): sodium channel subunit beta-4 [K04848]
- ERBB2 (113420001): receptor tyrosine-protein kinase erbB-2 [K05083; EC 2.7.10.1]
- IGF1R (113415602): insulin-like growth factor 1 receptor isoform X1 [K05087; EC 2.7.10.1]
- PDGFRB (113424511): platelet-derived growth factor receptor beta [K05089; EC 2.7.10.1]
- FLT4 (113424522): vascular endothelial growth factor receptor 3 [K05097; EC 2.7.10.1]
- KDR (113422759): vascular endothelial growth factor receptor 2 [K05098; EC 2.7.10.1]
- MET (113413069): hepatocyte growth factor receptor [K05099; EC 2.7.10.1]
- RYK (113429034): tyrosine-protein kinase RYK isoform X1 [K05128; EC 2.7.10.1]
- GABRA5 (113411585): gamma-aminobutyric acid receptor subunit alpha-5 [K05175]
- 113417447: gamma-aminobutyric acid receptor subunit alpha-4-like [K05175]
- 113417460: gamma-aminobutyric acid receptor subunit alpha-2 [K05175]
- 113421224: LOW QUALITY PROTEIN: gamma-aminobutyric acid receptor subunit alpha-1-like [K05175]
- GABRA1 (113421329): LOW QUALITY PROTEIN: gamma-aminobutyric acid receptor subunit alpha-1-like [K05175]
- GABRA3 (113423050): gamma-aminobutyric acid receptor subunit alpha-3-like [K05175]
- GABRB3 (113411583): gamma-aminobutyric acid receptor subunit beta-3 isoform X1 [K05181]
- 113417445: gamma-aminobutyric acid receptor subunit beta-1-like isoform X1 [K05181]
- 113421225: gamma-aminobutyric acid receptor subunit beta-2 isoform X1 [K05181]
- GABRB2 (113421319): gamma-aminobutyric acid receptor subunit beta-2 isoform X1 [K05181]
- GABRD (113421299): LOW QUALITY PROTEIN: gamma-aminobutyric acid receptor subunit delta [K05184]
- GABRG3 (113411738): LOW QUALITY PROTEIN: gamma-aminobutyric acid receptor subunit gamma-3 [K05186]
- GABRG2 (113421215): gamma-aminobutyric acid receptor subunit gamma-2 [K05186]
- 113421306: gamma-aminobutyric acid receptor subunit gamma-2 [K05186]
- GABRP (113412669): gamma-aminobutyric acid receptor subunit pi [K05189]
- GABRR3 (113409715): gamma-aminobutyric acid receptor subunit rho-3 [K05190]
- GABRR1 (113411456): gamma-aminobutyric acid receptor subunit rho-1 [K05190]
- 113411484: gamma-aminobutyric acid receptor subunit rho-2-like [K05190]
- 113423051: gamma-aminobutyric acid receptor subunit beta-4 isoform X1 [K05192]
- ATN1 (113424527): atrophin-1 (dentatorubral-pallidoluysian atrophy protein) [K05626]
- RERE (113421275): arginine-glutamic acid dipeptide repeats protein-like isoform X1 [K05628]
- CDH1 (113423418): cadherin-1 isoform X1 [K05689]
- CTNND1 (113422646): catenin (cadherin-associated protein), delta 1 [K05690]
- CTNNA1 (113412649): catenin alpha-1 [K05691]
- CTNNA3 (113415401): catenin alpha-3 [K05691]
- CTNNA2 (113422841): catenin alpha-2 [K05691]
- ACTG1 (113417391): actin, cytoplasmic 2 [K05692]
- 113429080: actin, cytoplasmic 1 [K05692]
- 113431096: actin, clone 302-like [K05692]
- ACTN1 (113414305): alpha-actinin-1 isoform X1 [K05699]
- ACTN4 (113425829): alpha-actinin-4 [K05699]
- VCL (113416359): vinculin [K05700]
- TJP1 (113421615): tight junction protein ZO-1 isoform X1 [K05701]
- AFDN (113417080): afadin [K05702]
- PTK2 (113422691): focal adhesion kinase 1 [K05725; EC 2.7.10.2]
- VAV3 (113414719): guanine nucleotide exchange factor VAV [K05730]
- VAV1 (113419931): guanine nucleotide exchange factor VAV [K05730]
- VAV2 (113427337): guanine nucleotide exchange factor VAV [K05730]
- ARHGAP35 (113428073): glucocorticoid receptor DNA-binding factor 1 [K05732]
- ENAH (113421656): enabled [K05746]
- CYFIP1 (113411660): cytoplasmic FMR1 interacting protein [K05749]
- CYFIP2 (113421641): cytoplasmic FMR1 interacting protein [K05749]
- NCKAP1 (113412425): NCK-associated protein 1 [K05750]
- NCKAP1L (113416110): NCK-associated protein 1 [K05750]
- ABI2 (113421064): abl interactor 2 [K05751]
- BRK1 (113415773): chromosome 3 open reading frame 10 [K05752]
- WASF1 (113411447): wiskott-Aldrich syndrome protein family member 1 [K05753]
- ARPC5 (113413178): actin-related protein 2/3 complex subunit 5 [K05754]
- ARPC5L (113424836): actin-related protein 2/3 complex subunit 5-like protein [K05754]
- ARPC4 (113421967): actin-related protein 2/3 complex subunit 4 [K05755]
- ARPC3 (113425047): actin-related protein 2/3 complex subunit 3 [K05756]
- ARPC1B (113423605): actin-related protein 2/3 complex subunit 1B [K05757]
- ARPC1A (113423611): actin-related protein 2/3 complex subunit 1A [K05757]
- ARPC2 (113410789): actin-related protein 2/3 complex subunit 2 [K05758]
- PTK2B (113414579): protein-tyrosine kinase 2-beta [K05871; EC 2.7.10.2]
- PALS1 (113414325): MAGUK p55 subfamily member 5 [K06091]
- MPDZ (113417582): multiple PDZ domain protein [K06095]
- AMOTL1 (113417285): angiomotin like [K06104]
- AMOTL2 (113428928): angiomotin like [K06104]
- 113423517: gamma-secretase subunit APH-1 [K06172]
- APH1A (113424346): gamma-secretase subunit APH-1 [K06172]
- PPP1CA (113410870): serine/threonine-protein phosphatase PP1-alpha catalytic subunit [K06269; EC 3.1.3.16]
- PPP1CB (113421356): serine/threonine-protein phosphatase PP1-beta catalytic subunit isoform X1 [K06269; EC 3.1.3.16]
- PPP1CC (113424903): serine/threonine-protein phosphatase PP1-gamma catalytic subunit isoform X1 [K06269; EC 3.1.3.16]
- VASP (113426473): vasodilator-stimulated phosphoprotein isoform X1 [K06274]
- CDH5 (113414920): cadherin 5, type 2, VE-cadherin [K06533]
- YWHAE (113426562): 14-3-3 protein epsilon [K06630]
- MOB1B (113417876): MOB kinase activator 1 [K06685]
- ADAM10 (113421602): disintegrin and metalloproteinase domain-containing protein 10 isoform X1 [K06704; EC 3.4.24.81]
- CDH2 (113413824): cadherin-2 [K06736]
- 113423419: cadherin 3, type 1, P-cadherin [K06796]
- CDH4 (113410369): cadherin 4, type 1, R-cadherin [K06797]
- CDH7 (113414804): cadherin 7, type 2 [K06799]
- CDH10 (113415835): cadherin 10, type 2, T2-cadherin [K06802]
- CDH11 (113414925): cadherin 11, type 2, OB-cadherin [K06803]
- 113415857: cadherin 12, type 2, N-cadherin 2 [K06804]
- CDH18 (113415868): cadherin 18, type 2 [K06805]
- 113414865: cadherin 19, type 2 [K06806]
- CDH20 (113417157): cadherin 20, type 2 [K06807]
- CDH13 (113422879): cadherin-13 [K06808]
- CDH15 (113423439): cadherin 15, M-cadherin [K06809]
- CDH17 (113428308): cadherin 17, LI cadherin [K06811]
- CDH22 (113425340): cadherin 22 [K06812]
- CDH23 (113415375): cadherin 23 [K06813]
- IKBKB (113427675): LOW QUALITY PROTEIN: inhibitor of nuclear factor kappa-B kinase subunit beta [K07209; EC 2.7.11.10]
- IKBKG (113417663): NF-kappa-B essential modulator isoform X1 [K07210]
- GJA1 (113411148): gap junction alpha-1 protein [K07372]
- DSG2 (113413827): desmoglein-2 [K07597]
- 113413765: desmocollin-1-like [K07601]
- 113413825: desmocollin-2-like isoform X1 [K07601]
- 113410788: keratin, type I cytoskeletal 18-like isoform X1 [K07604]
- 113413374: keratin, type I cytoskeletal 14-like isoform X1 [K07604]
- 113413375: keratin, type I cytoskeletal 42-like [K07604]
- 113413520: keratin, type I cytoskeletal 17-like [K07604]
- 113413530: keratin, type I cytoskeletal 19-like [K07604]
- 113413536: keratin, type I cytoskeletal 17-like [K07604]
- KRT18 (113416159): LOW QUALITY PROTEIN: keratin, type I cytoskeletal 18 [K07604]
- KRT23 (113424371): keratin, type I cytoskeletal 23-like [K07604]
- 113424379: keratin, type I cytoskeletal 10-like [K07604]
- 113424380: keratin, type I cytoskeletal 12-like [K07604]
- 113424381: keratin, type I cytoskeletal 10-like isoform X1 [K07604]
- 113424382: keratin, type I cytoskeletal 24-like [K07604]
- 113424386: keratin, type I cytoskeletal 19-like isoform X1 [K07604]
- 113424387: keratin, type I cytoskeletal 15-like [K07604]
- 113410790: keratin, type II cytoskeletal 8-like [K07605]
- KRT8 (113416157): keratin, type II cytoskeletal 8 [K07605]
- 113420212: keratin, type II cytoskeletal cochleal-like [K07605]
- 113422721: keratin, type II cytoskeletal 6A-like [K07605]
- 113422722: keratin, type II cytoskeletal 5-like [K07605]
- 113422723: keratin, type II cytoskeletal 5-like [K07605]
- 113422739: keratin, type II cytoskeletal 5-like [K07605]
- 113422742: keratin, type II cytoskeletal 5-like [K07605]
- 113422743: keratin, type II cytoskeletal 4-like [K07605]
- 113422744: keratin, type II cytoskeletal 7-like [K07605]
- 113422750: keratin, type II cytoskeletal 4-like [K07605]
- VIM (113424492): vimentin [K07606]
- DES (113410830): desmin [K07610]
- 113418546: GTPase KRas [K07827]
- KRAS (113419054): GTPase KRas isoform X1 [K07827]
- NRAS (113416978): GTPase NRas [K07828]
- RRAS2 (113412588): ras-related protein R-Ras2 [K07830]
- RRAS (113413422): Ras-related protein R-Ras2 [K07830]
- MRAS (113410775): ras-related protein M-Ras [K07831]
- RAC2 (113432756): ras-related C3 botulinum toxin substrate 2 [K07860]
- RAC3 (113412010): ras-related C3 botulinum toxin substrate 3 [K07861]
- LATS1 (113411247): serine/threonine-protein kinase LATS1 isoform X1 [K08791; EC 2.7.11.1]
- LATS2 (113416937): serine/threonine-protein kinase LATS2 [K08791; EC 2.7.11.1]
- CSNK1A1 (113426049): casein kinase I isoform X1 [K08957; EC 2.7.11.1]
- TEAD1 (113410313): transcriptional enhancer factor TEF-1 isoform X1 [K09448]
- TEAD2 (113418547): transcriptional enhancer factor TEF-4 isoform X1 [K09448]
- 113418790: transcriptional enhancer factor TEF-5 isoform X1 [K09448]
- TEAD3 (113418969): transcriptional enhancer factor TEF-5 isoform X1 [K09448]
- JUP (113413531): junction plakoglobin isoform X1 [K10056]
- MYO1B (113412355): unconventional myosin-Ib [K10356]
- MYO1F (113420937): unconventional myosin-If [K10356]
- MYO1E (113421599): unconventional myosin-Ie [K10356]
- MYO1D (113422605): unconventional myosin-Id [K10356]
- 113423574: unconventional myosin-Ig-like isoform X1 [K10356]
- MYO1H (113423914): unconventional myosin-Ih [K10356]
- MYO1C (113426567): unconventional myosin-Ic isoform X1 [K10356]
- MYO1A (113427800): unconventional myosin-Ia [K10356]
- 113429679: unconventional myosin-Ie-like [K10356]
- DSP (113418022): desmoplakin isoform X1 [K10381]
- PKP1 (113420764): plakophilin-1 [K10387]
- PKP2 (113432853): plakophilin-2 [K12642]
- ERBIN (113413931): erbb2-interacting protein [K12796]
- PPP1R1B (113420013): protein phosphatase 1 regulatory subunit 1B [K15494]
- YWHAB (113410451): 14-3-3 protein beta/theta/zeta [K16197]
- YWHAQ (113416462): 14-3-3 protein beta/theta/zeta [K16197]
- YWHAZ (113427727): 14-3-3 protein beta/theta/zeta [K16197]
- YWHAG (113415155): 14-3-3 protein gamma/eta [K16198]
- 113415205: protocadherin alpha-5-like [K16493]
- 113426383: protocadherin alpha-C1-like isoform X1 [K16493]
- 113426379: protocadherin beta [K16494]
- 113429966: protocadherin gamma subfamily B [K16496]
- PCDH20 (113415875): protocadherin delta 1 [K16498]
- PCDH9 (113415889): protocadherin delta 1 [K16498]
- PCDH11X (113416731): protocadherin delta 1 [K16498]
- PCDH7 (113417096): protocadherin delta 1 [K16498]
- PCDH1 (113422330): protocadherin delta 1 [K16498]
- PCDH10 (113412809): protocadherin 12/17/18, delta 2 [K16499]
- PCDH18 (113412910): protocadherin 12/17/18, delta 2 [K16499]
- 113415203: protocadherin 12/17/18, delta 2 [K16499]
- PCDH19 (113416724): protocadherin 12/17/18, delta 2 [K16499, K28837]
- PCDH17 (113419790): protocadherin 12/17/18, delta 2 [K16499]
- PCDH8 (113419799): protocadherin 12/17/18, delta 2 [K16499]
- PCDH15 (113420268): protocadherin-15 [K16500]
- FAT1 (113411841): protocadherin Fat 1/3 [K16506]
- FAT3 (113420128): protocadherin Fat 1/3 [K16506]
- FAT2 (113424327): protocadherin Fat 1/3 [K16506]
- DCHS2 (113417969): protocadherin-16/23 [K16507]
- DCHS1 (113426084): protocadherin-16/23 [K16507]
- FAT4 (113411794): protocadherin Fat 4 [K16669]
- PCDHGC5 (113422329): protocadherin Fat 4 [K16669]
- LIMD1 (113419206): LIM domain-containing protein 1 isoform X1 [K16682]
- WTIP (113420308): Wilms tumor protein 1-interacting protein isoform X1 [K16682]
- 113414538: merlin-like [K16684]
- NF2 (113427237): merlin-like [K16684]
- WWC1 (113426280): protein KIBRA [K16685]
- SAV1 (113414127): scaffold protein salvador [K16686]
- YAP1 (113417322): transcriptional coactivator YAP1 [K16687]
- WWTR1 (113410371): WW domain-containing transcription regulator protein 1 [K16820]
- ACTR2 (113412695): actin-related protein 2 [K17260]
- 113429015: actin-related protein 2-A-like [K17260]
- ROCK2 (113416441): rho-associated protein kinase 2 [K17388; EC 2.7.11.39]
- ACTR3 (113410725): actin-related protein 3 [K18584]
- ACTR3B (113419528): actin-related protein 3B isoform X1 [K18584]
- SHOC2 (113411793): leucine-rich repeat protein SHOC2 [K19613]
- ANKRD6 (113411487): ankyrin repeat domain-containing protein 6 [K21435]
- USH1C (113412478): harmonin [K21877]
- USH1G (113411910): Usher syndrome type-1G protein [K21878]
- TMC6 (113411982): transmembrane channel-like protein 6 [K21988]
- TMC1 (113414347): transmembrane channel-like protein 1 [K21988]
- TMC3 (113418312): LOW QUALITY PROTEIN: transmembrane channel-like protein 3 [K21988]
- TMC2 (113419222): transmembrane channel-like protein 2 [K21988]
- TMC4 (113421799): transmembrane channel-like protein 4 isoform X1 [K21988]
- TMC5 (113421846): transmembrane channel-like protein 5 isoform X1 [K21988]
- TMC7 (113421886): transmembrane channel-like protein 7 [K21988]
- CDH26 (113410489): cadherin 26 [K22658]
- LIMA1 (113420169): LIM domain and actin-binding protein 1 isoform X1 [K23026]
- EVL (113420354): Ena/VASP-like protein [K23487]
- CTNND2 (113415863): catenin delta-2 [K23491]
- CIB2 (113423643): calcium and integrin-binding protein 2 [K23837]
- LHFPL6 (113412762): LHFPL tetraspan subfamily member 6 protein [K23893]
- LHFPL2 (113413949): LHFPL tetraspan subfamily member 2 protein [K23893]
- 113417824: LHFPL tetraspan subfamily member 5 protein-like [K23893]
- LHFPL3 (113418404): LHFPL tetraspan subfamily member 3 protein [K23893]
- LHFPL5 (113418857): LHFPL tetraspan subfamily member 5 protein [K23893]
- 113419023: LHFPL tetraspan subfamily member 5 protein [K23893]
- LHFPL4 (113422222): LHFPL tetraspan subfamily member 4 protein [K23893]
- PKP3 (113412487): plakophilin 3 [K28841]

Name of this pathway: Cadherin signaling - Notechis scutatus (mainland tiger snake)
KEGG pathway nss04519
